Translation factors in Pelosinus fermentans JBW45

Genome GCF_000271665.2 (Negativicutes); 11 of 21 orthologous groups present.

- TufA, Translation elongation factor EF-Tu, a GTPase (COG0050): JBW_RS19170 (WP_045820633.1, 400 aa)
- Pth, Peptidyl-tRNA hydrolase (COG0193; EC 3.1.1.29): JBW_RS02635 (WP_007958802.1, 185 aa)
- PrfA, Protein chain release factor RF1 (COG0216): JBW_RS02670 (WP_007958809.1, 355 aa)
- Efp, Translation elongation factor P (EF-P)/translation initiation factor 5A (eIF-5A) (COG0231): JBW_RS12120 (WP_007952820.1, 185 aa)
- Tsf, Translation elongation factor EF-Ts (COG0264): JBW_RS09965 (WP_007934807.1, 215 aa)
- InfC, Translation initiation factor IF-3 (COG0290): JBW_RS12470 (WP_071882490.1, 172 aa)
- InfA, Translation initiation factor IF-1 (COG0361): JBW_RS19040 (WP_007937682.1, 72 aa)
- FusA, Translation elongation factor EF-G, a GTPase (COG0480): JBW_RS10460 (WP_007952992.1, 694 aa), JBW_RS19175 (WP_007955619.1, 694 aa)
- InfB, Translation initiation factor IF-2, a GTPase (COG0532): JBW_RS11570 (WP_007956396.1, 843 aa)
- PrfB, Protein chain release factor PrfB (COG1186): JBW_RS03800 (WP_200897026.1, 365 aa)
- PrfC, Peptide chain release factor RF-3 (COG4108): JBW_RS01890 (WP_036682141.1, 534 aa)
Not found in this genome: SUI1 (COG0023), SUI2 (COG1093), GCD2 (COG1184), eRF1 (COG1503), GCD7 (COG1601), TIF6 (COG1976), EFB1 (COG2092), SelB (COG3276), TEF1 (COG5256), GCD11 (COG5257)
